Protein translocation > nucleus > nucleocytoplasmic transport > nuclear pore complex (NPC) > linker subcomplex > scaffold nucleoporin (NUP93)
Zea mays, MapMan bin assignment (PLAZA 5.0)

Identifier: 23.5.1.1.3.1
Parent bin: Protein translocation > nucleus > nucleocytoplasmic transport > nuclear pore complex (NPC) > linker subcomplex

Genes assigned to this bin (1):
- LOC103634826 (nuclear pore complex protein NUP93A)
